Molybdopterin biosynthesis in Pannonibacter indicus

Class: Cofactor biosynthesis. Proteins placed by automatic annotation (unreviewed entries).

Member: molybdopterin synthase (EC 2.8.1.12). Genes: Ga0061067_101330 (A0A0K6HMT5)
  2 [molybdopterin-synthase sulfur-carrier protein]-C-terminal-Gly-aminoethanethioate + cyclic pyranopterin phosphate + H2O = molybdopterin + 2 [molybdopterin-synthase sulfur-carrier protein]-C-terminal Gly-Gly + 2 H(+) [RHEA:26333]
Member: molybdopterin molybdotransferase (EC 2.10.1.1). Genes: Ga0061067_10829 (A0A0K6I3B4), Ga0061067_1132 (A0A0K6I7R6)
  adenylyl-molybdopterin + molybdate = Mo-molybdopterin + AMP + H(+) [RHEA:35047]
Member: GTP 3',8-cyclase (EC 4.1.99.22). Genes: moaA (Ga0061067_103183, A0A0K6HU57)
  GTP + AH2 + S-adenosyl-L-methionine = (8S)-3',8-cyclo-7,8-dihydroguanosine 5'-triphosphate + 5'-deoxyadenosine + L-methionine + A + H(+) [RHEA:49576]
Member: cyclic pyranopterin monophosphate synthase (EC 4.6.1.17). Genes: moaC (Ga0061067_1133, A0A0K6I8B6)
  (8S)-3',8-cyclo-7,8-dihydroguanosine 5'-triphosphate = cyclic pyranopterin phosphate + diphosphate [RHEA:49580]
Other members. Genes: Ga0061067_103289 (A0A0K6HV06)
